Pathway: Lysine degradation - Thermocoleostomius sinensis
KEGG pathway tsin00310
Organism: Thermocoleostomius sinensis (Prokaryotes > Bacteria > Cyanobacteriota > Thermocoleostomius)
Projected from a reference pathway through KEGG orthologs, so not all of it need apply to this organism.
Class: Metabolism > Amino acid metabolism

[Reactions]
  5-Oxopentanoate <=> Glutarate. 5-Oxopentanoate + NAD+ + H2O <=> Glutarate + NADH + H+ (R02401, EC 1.2.1.20). Catalysed by succinate-semialdehyde dehydrogenase / glutarate-semialdehyde dehydrogenase: OXH18_21955.
  (S)-2-Hydroxyglutarate => 2-Oxoglutarate. (S)-2-Hydroxyglutarate + Quinone <=> 2-Oxoglutarate + Hydroquinone (R12217, EC 1.1.5.13). Catalysed by (S)-2-hydroxyglutarate dehydrogenase: lhgO (OXH18_11640).
  Acetoacetyl-CoA => Acetyl-CoA. 2 Acetyl-CoA <=> CoA + Acetoacetyl-CoA (R00238, EC 2.3.1.9). Catalysed by acetyl-CoA C-acetyltransferase: OXH18_08795.
  Enzyme N6-(dihydrolipoyl)lysine => Enzyme N6-(lipoyl)lysine. Enzyme N6-(dihydrolipoyl)lysine + NAD+ <=> Enzyme N6-(lipoyl)lysine + NADH + H+ (R07618, EC 1.8.1.4). Catalysed by dihydrolipoyl dehydrogenase: lpdA (OXH18_02765).
  4-Trimethylammoniobutanal => 4-Trimethylammoniobutanoate. 4-Trimethylammoniobutanal + NAD+ + H2O <=> 4-Trimethylammoniobutanoate + NADH + H+ (R03283, EC 1.2.1.3). Catalysed by aldehyde dehydrogenase (NAD+): OXH18_20585.
